Organism: Oceanobacillus piezotolerans. Proteins placed by automatic annotation (unreviewed entries).

Member: coproporphyrinogen III oxidase (coproporphyrin-forming) (EC 1.3.3.15). Genes: hemY (D8M04_09145, A0A498D5M6)
  coproporphyrinogen III + 3 O2 = coproporphyrin III + 3 H2O2 [RHEA:43436]
Member: coproporphyrin ferrochelatase (EC 4.99.1.9). Genes: hemH (D8M04_09140, A0A498D856)
  Fe-coproporphyrin III + 2 H(+) = coproporphyrin III + Fe(2+) [RHEA:49572]

Pathway: protoheme biosynthesis (porphyrin-containing compound metabolism) in Oceanobacillus piezotolerans.
